Organism: Lentzea aerocolonigenes. Proteins placed by automatic annotation (unreviewed entries).

Other members. Genes: UK23_31375 (A0A0F0GRA9)

Pathway: dTDP-L-rhamnose biosynthesis (carbohydrate biosynthesis) in Lentzea aerocolonigenes.
